Pyrimidine salvage in Bosea vaviloviae Vaf18

Genome GCF_001741865.1 (Alphaproteobacteria); 6 of 11 orthologous groups present.

- Cdd, Cytidine deaminase (COG0295; EC 3.5.4.5): BHK69_RS08535 (WP_069689722.1, 136 aa)
  (1) cytidine + H2O + H(+) = uridine + NH4(+). (2) 2'-deoxycytidine + H2O + H(+) = 2'-deoxyuridine + NH4(+)
- SsnA, Cytosine deaminase (COG0402; EC 3.5.4.1): BHK69_RS03040 (WP_069688820.1, 479 aa), BHK69_RS03115 (WP_069688832.1, 442 aa), BHK69_RS06305 (WP_069689357.1, 420 aa), BHK69_RS06330 (WP_069689361.1, 476 aa), BHK69_RS07055 (WP_069689479.1, 398 aa), BHK69_RS07060 (WP_244548422.1, 501 aa), BHK69_RS09120 (WP_069689821.1, 444 aa), BHK69_RS10325 (WP_069690022.1, 453 aa), BHK69_RS12525 (WP_069690393.1, 435 aa), BHK69_RS16015 (WP_069690966.1, 473 aa), BHK69_RS21650 (WP_069691906.1, 398 aa), BHK69_RS28470 (WP_069693049.1, 476 aa), BHK69_RS28485 (WP_069693052.1, 464 aa), BHK69_RS29700 (WP_069694092.1, 453 aa), BHK69_RS30615 (WP_069694245.1, 473 aa)
  cytosine + H2O + H(+) = uracil + NH4(+)
- Upp, Uracil phosphoribosyltransferase (COG0035; EC 2.4.2.9): BHK69_RS11270 (WP_069690184.1, 213 aa)
  UMP + diphosphate = 5-phospho-alpha-D-ribose 1-diphosphate + uracil
- DeoA, Thymidine phosphorylase (COG0213; EC 2.4.2.4): BHK69_RS08520 (WP_069689719.1, 442 aa), BHK69_RS13755 (WP_069690597.1, 698 aa)
  thymidine + phosphate = 2-deoxy-alpha-D-ribose 1-phosphate + thymine
- NrdA, Ribonucleotide reductase alpha subunit (COG0209; EC 1.17.4.1): BHK69_RS19170 (WP_069691491.1, 1239 aa)
  a 2'-deoxyribonucleoside 5'-diphosphate + [thioredoxin]-disulfide + H2O = a ribonucleoside 5'-diphosphate + [thioredoxin]-dithiol
- URH1, Pyrimidine-specific ribonucleoside hydrolase (COG1957; EC 3.2.2.8): BHK69_RS00270 (WP_069688364.1, 308 aa)
  a pyrimidine ribonucleoside + H2O = a pyrimidine nucleobase + D-ribose
Not found in this genome: PyrR (COG2065), Udk (COG0572), NrdB (COG0208), Tdk (COG1435), Udp (COG2820)
